# Other types of O-glycan biosynthesis - Mycolicibacter heraklionensis
KEGG pathway mher00514
Organism: Mycolicibacter heraklionensis (Prokaryotes > Bacteria > Actinomycetota > Mycolicibacter)
Projected from a reference pathway through KEGG orthologs, so not all of it need apply to this organism.
Class: Metabolism > Glycan biosynthesis and metabolism

[Reactions]
- Dolichyl phosphate D-mannose + [Protein]-L-serine <=> Dolichyl phosphate + G13027 (R07620, EC 2.4.1.109). Catalysed by dolichyl-phosphate-mannose-protein mannosyltransferase: K3U94_05245.
